Teichoic acid biosynthesis - Campylobacter curvus
KEGG pathway ccv00552
Organism: Campylobacter curvus (Prokaryotes > Bacteria > Campylobacterota > Campylobacter)
Projected from a reference pathway through KEGG orthologs, so not all of it need apply to this organism.
Class: Metabolism > Glycan biosynthesis and metabolism

Teichoic acids (TAs) are a class of cell surface glycopolymers found in the cell wall of Gram-positive bacteria. They are anionic polymers consisting of glycerol phosphate (GroP) or ribitol phosphate (RboP) repeat units linked by phosphodiester bonds. There are two types of teichoic acids: wall teichoic acid (WTA), which is attached to peptidoglycan by a disaccharide linkage unit, and lipoteichoic acid (LTA), which is attached to the plasma membrane by the Glc-DAG anchor. The repat units of both WTA and LTA may further be modified by glycosyl residues and/or D-alanine esters, generating structural variations.

## Reactions
  di-trans,poly-cis-Undecaprenyl diphosphate => di-trans,poly-cis-Undecaprenyl phosphate. di-trans,poly-cis-Undecaprenyl diphosphate + H2O <=> di-trans,poly-cis-Undecaprenyl phosphate + Orthophosphate (R05627, EC 3.6.1.27). Catalysed by undecaprenyl-diphosphatase: bacA (CCV52592_0067).
  D-Alanine + (DAG)1 (Glc)2 (GlcNAc)1 (Gro)2 (*)1 (P)2 => (Ala)1 (DAG)1 (Glc)2 (GlcNAc)1 (Gro)2 (*)1 (P)2. ATP + D-Alanine + G13185 <=> AMP + Diphosphate + G13186 (R12812, EC 6.1.1.13). Catalysed by D-alanine--poly(phosphoribitol) ligase subunit 1: CCV52592_1536.
  D-Alanine + (DAG)1 (Gal)2 (Glc)1 (Gro)2 (*)1 (P)2 => (Ala)1 (DAG)1 (Gal)2 (Glc)1 (Gro)2 (*)1 (P)2. ATP + D-Alanine + G13192 <=> AMP + Diphosphate + G13193 (R12904, EC 6.1.1.13). Catalysed by D-alanine--poly(phosphoribitol) ligase subunit 1: CCV52592_1536.
  D-Alanine + alpha-Glycosylated WTA => (Ala)1 (Glc)1 (GlcNAc)1 (Gro)2 (ManNAc)1 (*)1 (P)2 (PP-Und)1. ATP + D-Alanine + alpha-Glycosylated WTA <=> AMP + Diphosphate + G13180 (R12863, EC 6.1.1.13). Catalysed by D-alanine--poly(phosphoribitol) ligase subunit 1: CCV52592_1536.
  D-Alanine + beta-Glycosylated WTA => (Ala)1 (Glc)1 (GlcNAc)1 (Gro)1 (ManNAc)1 (Rib-ol)2 (*)1 (P)3 (PP-Und)1. ATP + D-Alanine + beta-Glycosylated WTA <=> AMP + Diphosphate + G13171 (R12867, EC 6.1.1.13). Catalysed by D-alanine--poly(phosphoribitol) ligase subunit 1: CCV52592_1536.
  D-Alanine + alpha-O-GlcNAcylated WTA => (Ala)1 (GlcNAc)2 (Gro)2 (ManNAc)1 (Rib-ol)1 (*)1 (P)3 (PP-Und)1. ATP + D-Alanine + alpha-O-GlcNAcylated WTA <=> AMP + Diphosphate + G13175 (R12871, EC 6.1.1.13). Catalysed by D-alanine--poly(phosphoribitol) ligase subunit 1: CCV52592_1536.
  D-Alanine + beta-O-GlcNAcylated WTA => (Ala)1 (GlcNAc)2 (Gro)2 (ManNAc)1 (Rib-ol)1 (*)1 (P)3 (PP-Und)1. ATP + D-Alanine + beta-O-GlcNAcylated WTA <=> AMP + Diphosphate + G13177 (R12873, EC 6.1.1.13). Catalysed by D-alanine--poly(phosphoribitol) ligase subunit 1: CCV52592_1536.
  D-Alanine + (GlcNAc)2 (Gro)2 (ManNAc)1 (Rib-ol)1 (*)1 (P)3 (PP-Und)1 => (Ala)1 (GlcNAc)2 (Gro)2 (ManNAc)1 (Rib-ol)1 (*)1 (P)3 (PP-Und)1. ATP + D-Alanine + G13178 <=> AMP + Diphosphate + G13179 (R12875, EC 6.1.1.13). Catalysed by D-alanine--poly(phosphoribitol) ligase subunit 1: CCV52592_1536.
